Purine synthesis in Flavonifractor plautii ERR2221213
Subsystem of AGORA2 Flavonifractor plautii ERR2221213, a genome-scale metabolic model of Flavonifractor plautii ERR2221213, version 2.01. It holds 11 reactions and 11 genes.

1. adenylsuccinate lyase, EC 4.3.2.2
   N6-(1,2-Dicarboxyethyl)-AMP <-> AMP + Fumarate  (cytosol)
   Genes: ERR2221213.contigs.RAST.CDS.1879

2. adenylosuccinate lyase, EC 4.3.2.2
   (S)-2-[5-Amino-1-(5-phospho-D-ribosyl)imidazole-4-carboxamido]succinate <-> 5-Amino-1-(5-Phospho-D-ribosyl)imidazole-4-carboxamide + Fumarate  (cytosol)
   Genes: ERR2221213.contigs.RAST.CDS.1879

3. Phosphoribosylaminoimidazolecarboxamide Formyltransferase, EC 2.1.2.3
   10-Formyltetrahydrofolate + 5-Amino-1-(5-Phospho-D-ribosyl)imidazole-4-carboxamide <-> 5-Formamido-1-(5-phospho-D-ribosyl)imidazole-4-carboxamide + 5,6,7,8-Tetrahydrofolate  (cytosol)
   Genes: ERR2221213.contigs.RAST.CDS.2323 and ERR2221213.contigs.RAST.CDS.2323

4. IMP Cyclohydrolase, EC 2.1.2.3, 3.5.4.10
   H2O + IMP <-> 5-Formamido-1-(5-phospho-D-ribosyl)imidazole-4-carboxamide  (cytosol)
   Genes: ERR2221213.contigs.RAST.CDS.2323 and ERR2221213.contigs.RAST.CDS.2323

5. Glutamine Phosphoribosyldiphosphate Amidotransferase, EC 2.4.2.14
   L-glutamine + H2O + 5-Phospho-alpha-D-ribose 1-diphosphate -> L-glutamate + Diphosphate + 5-Phospho-beta-D-ribosylamine  (cytosol)
   Genes: ERR2221213.contigs.RAST.CDS.3818 or ERR2221213.contigs.RAST.CDS.2329

6. phosphoribosylglycinamide synthetase, EC 6.3.4.13
   ATP + Glycine + 5-Phospho-beta-D-ribosylamine -> ADP + N1-(5-Phospho-D-ribosyl)glycinamide + H+ + phosphate  (cytosol)
   Genes: ERR2221213.contigs.RAST.CDS.2321

7. phosphoribosylglycinamide formyltransferase, irreversible, EC 2.1.2.2
   10-Formyltetrahydrofolate + N1-(5-Phospho-D-ribosyl)glycinamide -> N2-Formyl-N1-(5-phospho-D-ribosyl)glycinamide + H+ + 5,6,7,8-Tetrahydrofolate  (cytosol)
   Genes: ERR2221213.contigs.RAST.CDS.2327

8. Phosphoribosylformylglycinamidine Synthase, EC 6.3.5.3
   ATP + N2-Formyl-N1-(5-phospho-D-ribosyl)glycinamide + L-glutamine + H2O -> ADP + 2-(Formamido)-N1-(5-phospho-D-ribosyl)acetamidine + L-glutamate + H+ + phosphate  (cytosol)
   Genes: ERR2221213.contigs.RAST.CDS.3728 and ERR2221213.contigs.RAST.CDS.3728 and unknown gene

9. phosphoribosylaminoimidazole synthase, EC 6.3.3.1
   ATP + 2-(Formamido)-N1-(5-phospho-D-ribosyl)acetamidine -> ADP + 5-amino-1-(5-phospho-D-ribosyl)imidazole + 2 H+ + phosphate  (cytosol)
   Genes: ERR2221213.contigs.RAST.CDS.3815 or ERR2221213.contigs.RAST.CDS.2328

10. Phosphoribosylaminoimidazole carboxylase, EC 4.1.1.21
   5-amino-1-(5-phospho-D-ribosyl)imidazole + ATP + Bicarbonate -> 5-amino-1-(5-phospho-D-ribosyl)imidazole-4-carboxylate + ADP + H+ + phosphate  (cytosol)
   Genes: ERR2221213.contigs.RAST.CDS.2331 and unknown gene

11. phosphoribosylaminoimidazolesuccinocarboxamide synthase, EC 6.3.2.6
   5-amino-1-(5-phospho-D-ribosyl)imidazole-4-carboxylate + L-aspartate + ATP -> (S)-2-[5-Amino-1-(5-phospho-D-ribosyl)imidazole-4-carboxamido]succinate + ADP + H+ + phosphate  (cytosol)
   Genes: ERR2221213.contigs.RAST.CDS.2330